Carbohydrate-active enzymes of one genome, by CAZy family (locus or protein name [GenBank protein]).
Glycoside Hydrolases (GH) in 9 proteins; GlycosylTransferases (GT) in 22 proteins; Carbohydrate Esterases (CE) in 1 proteins; Carbohydrate-Binding Modules (CBM) in 3 proteins

GH3
  A6L50_06075 [ANX93452.1]
GH23
  A6L50_07155 [ANX92659.1]
  A6L50_01135 [ANX91618.1]
GH23+CBM50+CBM50
  A6L50_02105 [ANX91787.1]
GH65
  A6L50_10545 [ANX93221.1]
GH102
  A6L50_08570 [ANX92887.1]
GH103
  A6L50_02195 [ANX91805.1]
GH108
  A6L50_03490 [ANX92036.1]
GHnc
  A6L50_09850 [ANX93105.1]
GT2
  A6L50_05520 [ANX92378.1]
  A6L50_07050 [ANX92640.1]
  A6L50_02965 (fragment) [ANX91946.1]
  A6L50_11275 [ANX93349.1]
  A6L50_02970 (fragment) [ANX91947.1]
GT4
  A6L50_04360 (fragment) [ANX93428.1]
  A6L50_07700 [ANX92744.1]
  A6L50_11270 [ANX93348.1]
GT4+GT97
  A6L50_08805 [ANX92924.1]
GT9
  A6L50_00790 [ANX91560.1]
  A6L50_08380 [ANX92853.1]
GT19
  A6L50_09450 [ANX93039.1]
GT25
  A6L50_07035 [ANX92637.1]
  A6L50_07045 [ANX92639.1]
GT28
  A6L50_10715 [ANX93249.1]
GT30
  A6L50_08490 [ANX92872.1]
GT51
  A6L50_10355 [ANX93191.1]
  A6L50_06350 [ANX92524.1]
GT52
  A6L50_04035 [ANX92126.1]
GT107+GT107
  A6L50_08865 (fragment) [ANX93495.1]
GT119
  A6L50_10710 [ANX93519.1]
CE11
  A6L50_08505 [ANX92875.1]
CBM50
  A6L50_08970 [ANX92953.1]
CBM50+CBM50
  A6L50_01025 [ANX91599.1]

The entry described above is Neisseria meningitidis M22822.